DNA damage response > mismatch repair (MMR) > MLH1-PMS1 heterodimer > component PMS1
Spirodela polyrhiza, MapMan bin assignment (MapMan store resource 545)

Identifier: 14.7.2.2
Parent bin: DNA damage response > mismatch repair (MMR) > MLH1-PMS1 heterodimer

Genes assigned to this bin (1):
- spipo6g0046500
